NAD(+) biosynthesis in Volvox carteri f. nagariensis

Class: Cofactor biosynthesis. Proteins placed by automatic annotation (unreviewed entries).

Sub-pathway: iminoaspartate from L-aspartate (oxidase route)
Step 1 of 1: L-aspartate oxidase (EC 1.4.3.16). Genes: aso1 (VOLCADRAFT_75739, D8U4B9)
  L-aspartate + O2 = iminosuccinate + H2O2 [RHEA:25876]

Sub-pathway: nicotinamide D-ribonucleotide from 5-phospho-alpha-D-ribose 1-diphosphate and nicotinamide
Step 1 of 1: nicotinamide phosphoribosyltransferase (EC 2.4.2.12). Genes: VOLCADRAFT_90876 (D8TVA7)
  beta-nicotinamide D-ribonucleotide + diphosphate = 5-phospho-alpha-D-ribose 1-diphosphate + nicotinamide + H(+) [RHEA:16149]

Sub-pathway: nicotinate D-ribonucleotide from quinolinate
Step 1 of 1: nicotinate-nucleotide diphosphorylase (carboxylating) (EC 2.4.2.19). Genes: VOLCADRAFT_106344 (D8U6Q1)
  nicotinate beta-D-ribonucleotide + CO2 + diphosphate = quinolinate + 5-phospho-alpha-D-ribose 1-diphosphate + 2 H(+) [RHEA:12733]

Not placed at a step:
Other members. Genes: VOLCADRAFT_86693 (D8TJC6), VOLCADRAFT_90620 (D8TUW5), VOLCADRAFT_106629 (D8U8Q3)
